Organism: Bombus vosnesenskii. Proteins placed by automatic annotation (unreviewed entries).

Sub-pathway: L-asparagine from L-aspartate (L-Gln route)
Step 1 of 1: asparagine synthase (glutamine-hydrolyzing) (EC 6.3.5.4). Genes: LOC117241999 (A0A6J3LF68)
  L-aspartate + L-glutamine + ATP + H2O = L-asparagine + L-glutamate + AMP + diphosphate + H(+) [RHEA:12228]

Pathway: L-asparagine biosynthesis (amino-acid biosynthesis) in Bombus vosnesenskii.
